Organism: Oryza sativa Kitaake
Source: MapMan bin assignment (PLAZA 5.0)

Genes assigned to this bin (1):
- OsKitaake11g231500

MapMan bin: RNA processing > ribonuclease activities > RNA-dependent RNase P complex > component POP1
Identifier: 16.6.3.1
Parent bin: RNA processing > ribonuclease activities > RNA-dependent RNase P complex
